A KEGG organism pathway
Organism: Lactobacillus sp. wkB8 (Prokaryotes > Bacteria > Bacilli > Lactobacillus)
Derived from the reference map by orthology, which does not show that the pathway is active here.
Only part of this genome's gene assignments is listed here.

Genes:
  LACWKB8_0563: DNA ligase [K01972; EC 6.5.1.2]
  LACWKB8_1220: DNA polymerase I [K02335; EC 2.7.7.7]
  LACWKB8_0244: Superfamily I DNA and RNA helicase [K03657; EC 5.6.2.4]
  LACWKB8_0562: ATP-dependent DNA helicase UvrD/PcrA [K03657; EC 5.6.2.4]
  LACWKB8_0669: Excinuclease ABC subunit A [K03701]
  LACWKB8_1792: Excinuclease ABC subunit A [K03701]
  LACWKB8_0668: Excinuclease ABC subunit B [K03702]
  LACWKB8_0882: Excinuclease ABC subunit C [K03703]
  LACWKB8_1426: Transcription-repair coupling factor [K03723; EC 5.6.2.4]

Name of this pathway: Nucleotide excision repair - Lactobacillus sp. wkB8
KEGG pathway law03420
Class: Genetic Information Processing > Replication and repair

Nucleotide excision repair (NER) is a mechanism to recognize and repair bulky DNA damage caused by compounds, environmental carcinogens, and exposure to UV-light. In humans hereditary defects in the NER pathway are linked to at least three diseases: xeroderma pigmentosum (XP), Cockayne syndrome (CS), and trichothiodystrophy (TTD). The repair of damaged DNA involves at least 30 polypeptides within two different sub-pathways of NER known as transcription-coupled repair (TCR-NER) and global genome repair (GGR-NER). TCR refers to the expedited repair of lesions located in the actively transcribed strand of genes by RNA polymerase II (RNAP II). In GGR-NER the first step of damage recognition involves XPC-hHR23B complex together with XPE complex (in prokaryotes, uvrAB complex). The following steps of GGR-NER and TCR-NER are similar.
